MapMan bin: PS > calvin cycle > transketolase
Species: Physcomitrium patens
Database: MapMan bin assignment (MapMan 3, cosmoss V1.6)
Identifier: 1.3.8
Parent bin: PS > calvin cyle

Genes assigned to this bin (4):
Pp1s120_127V6.1 Pp1s120_164V6.1 Pp1s213_103V6.1 Pp1s72_25V6.1
